Cell wall organisation > pectin > rhamnogalacturonan I > modification and degradation > beta-galactosidase (BGAL)
Lotus japonicus, MapMan bin assignment (MapMan store resource 543)

Identifier: 21.3.2.2.3
Parent bin: Cell wall organisation > pectin > rhamnogalacturonan I > modification and degradation

Genes assigned to this bin (20):
lotjagi2g1v0361100, lotjagi4g1v0412300_lc, lotjagi5g1v0011500, lotjagi1g1v0559100, lotjagi1g1v0263200, lotjagi3g1v0025600, lotjagi2g1v0361300, lotjagi2g1v0385700, lotjagi4g1v0322100_lc, lotjagi4g1v0123300, lotjagi6g1v0232100, lotjagi4g1v0309300, lotjagi3g1v0521000, lotjagi3g1v0161400, lotjagi3g1v0012300, lotjagi1g1v0423300, lotjagi1g1v0324000, lotjagi3g1v0425600, lotjagi6g1v0232200, lotjagi6g1v0080500
